Organism: Cucumis sativus
Source: MapMan bin assignment (MapMan store resource 536)

Genes assigned to this bin (1):
- csav3_4g025150

MapMan bin: Protein homeostasis > protein quality control > cytosolic  Hsp70 chaperone system > nucleotide exchange factor (FES1)
Identifier: 19.1.5.3
Parent bin: Protein homeostasis > protein quality control > cytosolic  Hsp70 chaperone system
